A KEGG organism pathway
Organism: Maribellus comscasis (Prokaryotes > Bacteria > Bacteroidota > Maribellus)
Projected from a reference pathway through KEGG orthologs, so not all of it need apply to this organism.

Reaction sequence 1 (genes listed for only part of it)
Step 1: Glycine => L-Serine. 5,10-Methylenetetrahydrofolate + Glycine + H2O <=> Tetrahydrofolate + L-Serine (R00945, EC 2.1.2.1). Catalysed by glycine hydroxymethyltransferase: GM418_24515.
Step 2: L-Serine => Hydroxypyruvate. Reaction R00588. No gene is listed for this step.
Step 3: Hydroxypyruvate => D-Glycerate. D-Glycerate + NAD+ <=> Hydroxypyruvate + NADH + H+ (R01388, EC 1.1.1.29). Catalysed by glycerate dehydrogenase: GM418_08455.
Step 4: D-Glycerate => 2-Phospho-D-glycerate. Reaction R08572. No gene is listed for this step.
Step 5: 2-Phospho-D-glycerate <=> Phosphoenolpyruvate. 2-Phospho-D-glycerate <=> Phosphoenolpyruvate + H2O (R00658, EC 4.2.1.11). Catalysed by enolase 1/2/3: GM418_26235.
Step 6: Phosphoenolpyruvate => Oxaloacetate. Orthophosphate + Oxaloacetate <=> H2O + Phosphoenolpyruvate + CO2 (R00345, EC 4.1.1.31). Catalysed by phosphoenolpyruvate carboxylase: GM418_01715.
Step 7: Oxaloacetate => (S)-Malate. (S)-Malate + NAD+ <=> Oxaloacetate + NADH + H+ (R00342, EC 1.1.1.37). Catalysed by malate dehydrogenase: mdh (GM418_09295).
Step 8: (S)-Malate => L-Malyl-CoA. Reaction R01256. No gene is listed for this step.
Step 9: L-Malyl-CoA => Glyoxylate. Reaction R00473. No gene is listed for this step.
Step 10: Glyoxylate => Glycine. Reaction R00588. No gene is listed for this step.

Reaction sequence 2 (genes listed for only part of it)
Step 1: 3-Phospho-D-glycerate => 3-Phosphonooxypyruvate. 3-Phospho-D-glycerate + NAD+ <=> 3-Phosphonooxypyruvate + NADH + H+ (R01513, EC 1.1.1.95). Catalysed by D-3-phosphoglycerate dehydrogenase / 2-oxoglutarate reductase: serA (GM418_00755), GM418_04050, GM418_04670, GM418_22020.
Step 2: 3-Phosphonooxypyruvate => O-Phospho-L-serine. O-Phospho-L-serine + 2-Oxoglutarate <=> 3-Phosphonooxypyruvate + L-Glutamate (R04173, EC 2.6.1.52). Catalysed by phosphoserine aminotransferase: serC (GM418_04055).
Step 3: O-Phospho-L-serine => L-Serine. Reaction R00582. No gene is listed for this step.

Reaction sequence 3 (genes listed for only part of it)
Step 1: D-Ribulose 5-phosphate + Formaldehyde => D-arabino-Hex-3-ulose 6-phosphate. Reaction R05338. No gene is listed for this step.
Step 2: D-arabino-Hex-3-ulose 6-phosphate => D-Fructose 6-phosphate. Reaction R05339. No gene is listed for this step.
Step 3: D-Fructose 6-phosphate => D-Fructose 1,6-bisphosphate. ATP + D-Fructose 6-phosphate <=> ADP + D-Fructose 1,6-bisphosphate (R00756, EC 2.7.1.11). Catalysed by ATP-dependent phosphofructokinase / diphosphate-dependent phosphofructokinase: GM418_16145.
Step 4: D-Fructose 1,6-bisphosphate <=> D-Glyceraldehyde 3-phosphate. D-Fructose 1,6-bisphosphate <=> Glycerone phosphate + D-Glyceraldehyde 3-phosphate (R01068, EC 4.1.2.13). Catalysed by fructose-bisphosphate aldolase, class II: fbaA (GM418_09625), GM418_09630, GM418_10400; fructose-bisphosphate aldolase, class I: GM418_29135, GM418_19685.

Further reactions
Acetate <=> Acetyl-CoA. ATP + Acetate + CoA <=> AMP + Diphosphate + Acetyl-CoA (R00235, EC 6.2.1.1). Catalysed by acetyl-CoA synthetase: GM418_24625, acs (GM418_02700).
(5-Formylfuran-3-yl)methyl phosphate => [5-(Aminomethyl)furan-3-yl]methyl phosphate. (5-Formylfuran-3-yl)methyl phosphate + L-Alanine <=> [5-(Aminomethyl)furan-3-yl]methyl phosphate + Pyruvate (R11038, EC 2.6.1.108). Catalysed by (5-formylfuran-3-yl)methyl phosphate transaminase: GM418_26720.
(2R)-O-Phospho-3-sulfolactate => (2R)-3-Sulfolactate. (2R)-O-Phospho-3-sulfolactate + H2O <=> (2R)-3-Sulfolactate + Orthophosphate (R05789, EC 3.1.3.71). Catalysed by 2-phosphosulfolactate phosphatase: GM418_12985.
(2R)-3-Sulfolactate => 3-Sulfopyruvate. (2R)-3-Sulfolactate + NAD+ <=> 3-Sulfopyruvate + NADH + H+ (R07136, EC 1.1.1.37). Catalysed by malate dehydrogenase: mdh.
L-Serine => 5,10-Methylenetetrahydromethanopterin. L-Serine + 5,6,7,8-Tetrahydromethanopterin <=> 5,10-Methylenetetrahydromethanopterin + Glycine + H2O (R09099, EC 2.1.2.1). Catalysed by glycine hydroxymethyltransferase: GM418_24515.
2-Phospho-D-glycerate <=> 3-Phospho-D-glycerate (R01518, EC 5.4.2.11, 5.4.2.12). Catalysed by 2,3-bisphosphoglycerate-dependent phosphoglycerate mutase: GM418_29130; 2,3-bisphosphoglycerate-independent phosphoglycerate mutase: GM418_08090; 2,3-bisphosphoglycerate-independent phosphoglycerate mutase: GM418_22690.

This pathway is Methane metabolism - Maribellus comscasis.
KEGG pathway mcos00680
Class: Metabolism > Energy metabolism

Methane is metabolized principally by methanotrophs and methanogens in the global carbon cycle. Methanotrophs consume methane as the only source of carbon, while methanogens produce methane as a metabolic byproduct. Methylotrophs, which are microorganisms that can obtain energy for growth by oxidizing one-carbon compounds, such as methanol and methane, are situated between methanotrophs and methanogens. Methanogens can obtain energy for growth by converting a limited number of substrates to methane under anaerobic conditions. Three types of methanogenic pathways are known: CO2 to methane, methanol to methane, and acetate to methane. Methanogens use 2-mercaptoethanesulfonate (CoM; coenzyme M) as the terminal methyl carrier in methanogenesis and have four enzymes for CoM biosynthesis. Coenzyme B-Coenzyme M heterodisulfide reductase (Hdr), requiring for the final reaction steps of methanogenic pathway, is divided into two types: cytoplasmic HdrABC in most methanogens and membrane-bound HdrED in Methanosarcina species. In methanotrophs and methyltrophs methane is oxidized to form formaldehyde, which is at the diverging point for further oxidation to CO2 for energy source and assimilation for biosynthesis. There are three pathways that convert formaldehyde to C2 or C3 compounds: serine pathway, ribulose monophosphate pathway, and xylulose monophosphate pathway. The first two pathways are found in prokaryotes and the third is found in yeast. As a special case of methylotrophs, various amines can be used as carbon sources in trimethylamine metabolism.
